FRS-mediated FGFR4 signaling

Organism: Drosophila melanogaster
Source: Reactome R-DME-5654712

Inferred computationally, by protein orthology, from the curated human pathway; names of forms and residue numbers follow that pathway's proteins.

Evidence (PubMed): 11447289, 16682955, 15863030, 18452557, 9182757, 10377388

Parent pathway: Downstream signaling of activated FGFR4

Steps, following the curated links (steps without a link are placed after those that make their inputs):

(1) Activated FGFR4 binds FRS2
Equation: FRS2 (CG13398) + Activated FGFR4 → Activated FGFR4:FRS2
Location: plasma membrane
Where:
  Activated FGFR4 = any of Activated FGFR4 homodimer, Activated FGFR4 bound to FGF19:BetaKlotho
  Activated FGFR4 homodimer = complex of 2 bnl(31-206), 2 Homologues of p-5Y-FGFR4, HS
  Homologues of p-5Y-FGFR4 = any of p-5Y-FGFR4 (htl), p-5Y-FGFR4 (btl)
  p-5Y-FGFR4 (htl): with O4'-phospho-L-tyrosine at 643, O4'-phospho-L-tyrosine at 642, O4'-phospho-L-tyrosine at 719, O4'-phospho-L-tyrosine at 754, O4'-phospho-L-tyrosine at 764
  p-5Y-FGFR4 (btl): with O4'-phospho-L-tyrosine at 643, O4'-phospho-L-tyrosine at 642, O4'-phospho-L-tyrosine at 719, O4'-phospho-L-tyrosine at 754, O4'-phospho-L-tyrosine at 764
  HS = heparan sulfate
  Activated FGFR4 bound to FGF19:BetaKlotho = complex of 2 KLB (CG9701), 2 Homologues of p-5Y-FGFR4, 2 bnl(25-216)
  Activated FGFR4:FRS2 = complex of FRS2 (CG13398), Activated FGFR4
Evidence (PubMed): 9660748, 10629055, 18373495
Follows, from another pathway: Autocatalytic phosphorylation of FGFR4 (in FGFR4 ligand binding and activation); Autocatalytic phosphorylation of BetaKlotho-bound FGFR4 (in betaKlotho-mediated ligand binding)
Leads to: step 2

(2) Activated FGFR4 phosphorylates FRS2
Equation: 6 ATP [cytosol] + Activated FGFR4:FRS2 [plasma membrane] → 6 ADP [cytosol] + Activated FGFR4:p-FRS2 [plasma membrane]
Catalysed by: Activated FGFR4:FRS2 [plasma membrane], protein tyrosine kinase activity (EC 2.7.10.2)
Negative regulators: Activated FGFR4:p-8T-FRS2 [plasma membrane]
Where:
  Activated FGFR4:p-FRS2 = complex of Activated FGFR4, phospho-Dmel\CG13398(1-508) {O4'-phospho-L-tyrosine at 436, O4'-phospho-L-tyrosine at 196, O4'-phospho-L-tyrosine at 306, O4'-phospho-L-tyrosine at 349, O4'-phospho-L-tyrosine at 392, O4'-phospho-L-tyrosine at 471}
  Activated FGFR4:p-8T-FRS2 = complex of phospho-Dmel\CG13398(2-508) {O-phospho-L-threonine at 132, O-phospho-L-threonine at 135, O-phospho-L-threonine at 138, O-phospho-L-threonine at 376, O-phospho-L-threonine at 452, O-phospho-L-threonine at 455, O-phospho-L-threonine at 458, O-phospho-L-threonine at 463}, Activated FGFR4
Evidence (PubMed): 12026167, 8780727, 9182757, 9632781
Leads to: step 5
Leads on, in another pathway, to: Activated FGFR4:p-FRS2 binds GRB2:GAB1:PIK3R1 (in PI-3K cascade:FGFR4)

(3) Activated FGFR4 binds FRS3
Equation: FRS3 (CG13398) + Activated FGFR4 → Activated FGFR4:FRS3
Location: plasma membrane
Where:
  Activated FGFR4:FRS3 = complex of FRS3 (CG13398), Activated FGFR4
Evidence (PubMed): 9660748, 19187780, 10629055, 15094036
Follows, from another pathway: Autocatalytic phosphorylation of FGFR4 (in FGFR4 ligand binding and activation); Autocatalytic phosphorylation of BetaKlotho-bound FGFR4 (in betaKlotho-mediated ligand binding)
Leads to: step 4

(4) Activated FGFR4 phosphorylates FRS3
Equation: 5 ATP [cytosol] + Activated FGFR4:FRS3 [plasma membrane] → Activated FGFR4:p-FRS3 [plasma membrane] + 5 ADP [cytosol]
Catalysed by: Activated FGFR4:FRS3 [plasma membrane], protein tyrosine kinase activity (EC 2.7.10.2)
Where:
  Activated FGFR4:p-FRS3 = complex of phospho-Dmel\CG13398(2-492) {O4'-phospho-L-tyrosine at 192, O4'-phospho-L-tyrosine at 287, O4'-phospho-L-tyrosine at 322, O4'-phospho-L-tyrosine at 417, O4'-phospho-L-tyrosine at 455}, Activated FGFR4
Evidence (PubMed): 9182757, 12419216
Leads to: step 5

(5) Activated FGFR4:p-FRS binds GRB2:SOS1
Equation: Activated FGFR4:p-FRS [plasma membrane] + GRB2-1:SOS1 [cytosol] → Activated FGFR4:p-FRS2:GRB2:SOS1 [plasma membrane]
Where:
  Activated FGFR4:p-FRS = any of Activated FGFR4:p-FRS2, Activated FGFR4:p-FRS3
  GRB2-1:SOS1 = complex of drk(1-217), Sos
  Activated FGFR4:p-FRS2:GRB2:SOS1 = complex of Activated FGFR4:p-FRS, GRB2-1:SOS1
Evidence (PubMed): 11447289, 8780727, 7559490, 11353842, 9182757
Leads to: step 6
Leads on, in another pathway, to: RAS GEFs promote RAS nucleotide exchange (in RAF/MAP kinase cascade)

(6) Activated FGFR4:p-FRS2:GRB2:SOS1 activates RAS nucleotide exchange
Equation: p21 RAS:GDP [plasma membrane] + GTP [cytosol] → p21 RAS:GTP [plasma membrane] + GDP [cytosol]
Catalysed by: Activated FGFR4:p-FRS2:GRB2:SOS1 [plasma membrane], guanyl-nucleotide exchange factor activity
Where:
  p21 RAS:GDP = complex of mature p21 RAS, GDP
  mature p21 RAS = any of S-Farn-Me-PalmS KRAS4A (Ras85D), S-Farn-Me PalmS NRAS (Ras85D), S-Farn-Me-2xPalmS HRAS (Ras85D), S-Farn-Me KRAS4B (Ras85D)
  S-Farn-Me-PalmS KRAS4A (Ras85D): with S-farnesyl-L-cysteine methyl ester at 186, S-palmitoyl-L-cysteine at 180
  S-Farn-Me PalmS NRAS (Ras85D): with S-farnesyl-L-cysteine methyl ester at 186, S-palmitoyl-L-cysteine at 181
  S-Farn-Me-2xPalmS HRAS (Ras85D): with S-farnesyl-L-cysteine methyl ester at 186, S-palmitoyl-L-cysteine at 181, S-palmitoyl-L-cysteine at 184
  S-Farn-Me KRAS4B (Ras85D): with S-farnesyl-L-cysteine methyl ester at 185
  p21 RAS:GTP = complex of mature p21 RAS, GTP
Evidence (PubMed): 8493579

(7) Activated FGFR4 phosphorylates PPTN11
Equation: 2 ATP [cytosol] + Activated FGFR4:p-FRS:PTPN11 [plasma membrane] → Activated FGFR4:p-FRS:p-PTPN11 [plasma membrane] + 2 ADP [cytosol]
Catalysed by: Activated FGFR4:p-FRS:PTPN11 [plasma membrane], protein tyrosine kinase activity (EC 2.7.10.2)
Where:
  Activated FGFR4:p-FRS:PTPN11 = complex of Activated FGFR4:p-FRS, Ghost homologue of PTPN11
  Activated FGFR4:p-FRS:p-PTPN11 = complex of Activated FGFR4:p-FRS, Ghost homologue of p-Y542,Y580-PTPN11
Evidence (PubMed): 18373495, 9299490, 14534538
Leads on, in another pathway, to: Activated FGFR4:p-FRS2:p-PPTN11 binds GRB2:GAB1:PI3KR1 (in PI-3K cascade:FGFR4); p-CBL:GRB2 binds p-FRS2:activated FGFR4 (in Negative regulation of FGFR4 signaling)

(8) Activated FGFR4:p-FRS:p-PTPN11 activates RAS nucleotide exchange
Equation: p21 RAS:GDP [plasma membrane] + GTP [cytosol] → p21 RAS:GTP [plasma membrane] + GDP [cytosol]
Activated by: Activated FGFR4:p-FRS:p-PTPN11 [plasma membrane]
Evidence (PubMed): 17227708, 18452557, 9632781

Members (8): CG13398, CG9701, Ras85D, Sos, bnl, btl, drk, htl